Pathway: Fructose and mannose metabolism - Natronomonas moolapensis
KEGG pathway nmo00051
Organism: Natronomonas moolapensis (Prokaryotes > Archaea > Methanobacteriota > Natronomonas)
Derived from the reference map by orthology, which does not show that the pathway is active here.
Class: Metabolism > Carbohydrate metabolism

Reactions
D-Mannose 6-phosphate <=> D-Mannose 1-phosphate (R01818, EC 5.4.2.8). Catalysed by phosphomannomutase / phosphoglucomutase: pmm1 (Nmlp_3281).
D-Fructose 1,6-bisphosphate => D-Fructose 6-phosphate. D-Fructose 1,6-bisphosphate + H2O <=> D-Fructose 6-phosphate + Orthophosphate (R00762, EC 3.1.3.11). Catalysed by fructose-1,6-bisphosphatase I: fbp (Nmlp_2893).
D-Fructose 1,6-bisphosphate <=> D-Glyceraldehyde 3-phosphate. D-Fructose 1,6-bisphosphate <=> Glycerone phosphate + D-Glyceraldehyde 3-phosphate (R01068, EC 4.1.2.13). Catalysed by fructose-bisphosphate aldolase, class I: fba1 (Nmlp_2892); fructose-bisphosphate aldolase / 2-amino-3,7-dideoxy-D-threo-hept-6-ulosonate synthase: fba2 (Nmlp_1197).
D-Glyceraldehyde 3-phosphate <=> Glycerone phosphate (R01015, EC 5.3.1.1). Catalysed by triosephosphate isomerase (TIM): tpiA (Nmlp_3286).
D-Fructose 1-phosphate <=> Glycerone phosphate + D-Glyceraldehyde (R02568, EC 4.1.2.13). Catalysed by fructose-bisphosphate aldolase, class I: fba1; fructose-bisphosphate aldolase / 2-amino-3,7-dideoxy-D-threo-hept-6-ulosonate synthase: fba2.
